Os03g0130300
Organism: Oryza sativa Japonica Group

Receptors in cell-cell communication lists:
- Os02g0538700: listed by PlantPhoneDB; from orthologs
- Os04g0416700: listed by PlantPhoneDB; from orthologs
- Os05g0560100: listed by PlantPhoneDB; from orthologs
- Os11g0157200: listed by PlantPhoneDB; from orthologs
- Os12g0159600: listed by PlantPhoneDB; from orthologs
- Q0JKH0: listed by PlantPhoneDB; from orthologs